A KEGG organism pathway
Organism: Trichodesmium erythraeum (Prokaryotes > Bacteria > Cyanobacteriota > Trichodesmium)
Derived from the reference map by orthology, which does not show that the pathway is active here.

Genes
  Tery_2224: peptidase M15D, vanX D-ala-D-ala dipeptidase [K08641; EC 3.4.13.22]
  Tery_2970: D-alanine--D-alanine ligase [K01921; EC 6.3.2.4]
  Tery_2971: D-alanine--D-alanine ligase [K01921; EC 6.3.2.4]
  Tery_4217: D-alanine--D-alanine ligase [K01921; EC 6.3.2.4]
  Tery_1583: alanine racemase [K01775; EC 5.1.1.1]
  Tery_0495: UDP-N-acetylmuramoyl-tripeptide--D-alanyl-D-alanine ligase [K01929; EC 6.3.2.10]
  Tery_4589: Phospho-N-acetylmuramoyl-pentapeptide-transferase [K01000; EC 2.7.8.13]
  Tery_0207: UDP-N-acetylglucosamine--N-acetylmuramyl-(pentapeptide) pyrophosphoryl-undecaprenol N-acetylglucosamine transferase [K02563; EC 2.4.1.227]
  Tery_4445: vanY D-Ala-D-Ala carboxypeptidase. Metallo peptidase. MEROPS family M15B [K07260; EC 3.4.17.14]
  Tery_4699: peptidase M15B and M15C, D,D-carboxypeptidase VanY/endolysins [K07260; EC 3.4.17.14]

The pathway described above: Vancomycin resistance - Trichodesmium erythraeum
KEGG pathway ter01502
Class: Human Diseases > Drug resistance: antimicrobial
